# Atrazine degradation - Verrucomicrobia bacterium S94
KEGG pathway vbs00791
Organism: Verrucomicrobia bacterium S94 (Prokaryotes > Bacteria > Verrucomicrobiota > unclassified Verrucomicrobia)
Projected from a reference pathway through KEGG orthologs, so not all of it need apply to this organism.
Class: Metabolism > Xenobiotics biodegradation and metabolism

Reactions:
Urea => CO2. Urea + H2O <=> CO2 + 2 Ammonia (R00131, EC 3.5.1.5). Catalysed by urease subunit alpha: ureC (EGM51_14570); urease subunit gamma/beta: ureA (EGM51_14575).
Urea-1-carboxylate => CO2. Urea-1-carboxylate + H2O <=> 2 CO2 + 2 Ammonia (R00005, EC 3.5.1.54). Catalysed by allophanate hydrolase: atzF (EGM51_16875).
Urea => HCO3-. Urea + 2 H2O <=> HCO3- + 2 Ammonia (R13420, EC 3.5.1.5). Catalysed by urease subunit alpha: ureC; urease subunit gamma/beta: ureA.
